Poly-(R)-3-hydroxybutanoate biosynthesis in Desulfobotulus mexicanus

Class: Biopolymer metabolism. Proteins placed by automatic annotation (unreviewed entries).

Other members. Genes: phaC (FIM25_03655, A0A5Q4VFL0), FIM25_03660 (A0A5Q4VGQ6)
